Organism: Cucumis sativus L.
Source: MapMan bin assignment (PLAZA 5.0)

Rad54-like group (2):
CsaV3_2G009970, CsaV3_3G018560

SSO1653-like group (8):
CsaV3_6G002390, CsaV3_6G012820, CsaV3_3G021080, CsaV3_5G036710, CsaV3_6G041230, CsaV3_4G017750, CsaV3_3G021060, CsaV3_3G022110

Rad5/16-like group (5):
CsaV3_1G014470 CsaV3_2G034860 CsaV3_3G012370 CsaV3_5G021860 CsaV3_6G049920

SMARCAL1-like group (2):
CsaV3_1G002690, CsaV3_3G015550

MapMan bin: Chromatin organisation > nucleosome remodeling > other chromatin remodeling activities
Identifier: 12.4.8
Parent bin: Chromatin organisation > nucleosome remodeling
Child terms with annotated genes: Chromatin organisation > nucleosome remodeling > other chromatin remodeling activities > Rad54-like group (2); Chromatin organisation > nucleosome remodeling > other chromatin remodeling activities > SSO1653-like group (8); Chromatin organisation > nucleosome remodeling > other chromatin remodeling activities > Rad5/16-like group (5); Chromatin organisation > nucleosome remodeling > other chromatin remodeling activities > SMARCAL1-like group (2)
